FAD biosynthesis in Aeribacillus pallidus

Class: Cofactor biosynthesis. Proteins placed by automatic annotation (unreviewed entries).

Sub-pathway: FAD from FMN
Step 1 of 1: FAD synthase (EC 2.7.7.2). Genes: AZI98_13785 (A0A161ZRF1), AZI98_17950 (A0A167YVJ9)
  FMN + ATP + H(+) = FAD + diphosphate [RHEA:17237]
Step 1 of 1: FAD synthase (EC 2.7.7.2); riboflavin kinase (EC 2.7.1.26). Genes: AZI98_02435 (A0A165YZU1)
  FMN + ATP + H(+) = FAD + diphosphate [RHEA:17237]
  riboflavin + ATP = FMN + ADP + H(+) [RHEA:14357]
